Spermidine biosynthesis in [Bacillus] enclensis

Class: Amine and polyamine biosynthesis. Proteins placed by automatic annotation (unreviewed entries).

Sub-pathway: spermidine from putrescine
Step 1 of 1: spermidine synthase (EC 2.5.1.16). Genes: speE (GA0061094_3525, A0A0V8HDS5), speE (GA0061094_3080, A0A0V8HG60)
  S-adenosyl 3-(methylsulfanyl)propylamine + putrescine = S-methyl-5'-thioadenosine + spermidine + H(+) [RHEA:12721]
